MapMan bin: Chromatin organisation > post-translational histone modification > histone lysine methylation > COMPASS histone trimethylation complex > component ASH2
Species: Digitaria exilis
Database: MapMan bin assignment (PLAZA 5.0)
Identifier: 12.3.3.1.1
Parent bin: Chromatin organisation > post-translational histone modification > histone lysine methylation > COMPASS histone trimethylation complex

Genes assigned to this bin (4):
- Dexi8B01G0002440
- Dexi3B01G0002640
- Dexi3A01G0002560
- Dexi8A01G0002770
